Organism: Cupriavidus necator H16. Proteins placed by automatic annotation (unreviewed entries).

Sub-pathway: L-proline from L-glutamate 5-semialdehyde
Step 1 of 1: pyrroline-5-carboxylate reductase (EC 1.5.1.2). Genes: proC (H16_A3106, Q0K740)
  L-proline + NADP(+) = (S)-1-pyrroline-5-carboxylate + NADPH + 2 H(+) [RHEA:14109]
  L-proline + NAD(+) = (S)-1-pyrroline-5-carboxylate + NADH + 2 H(+) [RHEA:14105]

Pathway: L-proline biosynthesis (amino-acid biosynthesis) in Cupriavidus necator H16.
